Organism: Amborella trichopoda
Source: MapMan bin assignment (PLAZA 5.0)

Plastidial phosphoglucose isomerase (1):
ATR0022G035

Plastidial phosphoglucomutase (1):
ATR0661G181

ADP-glucose pyrophosphorylase (5):
ATR0693G209 ATR0751G029 ATR0568G028 ATR0626G255 ATR0626G222

Synthase activities (7):
ATR0135G002, ATR0564G338, ATR0681G203, ATR0304G017, ATR0602G132, ATR0767G255, ATR0794G058

Branching enzyme (3):
ATR0820G139, ATR0661G525, ATR0712G161

ISA1-ISA2 isoamylase-type debranching complex (2):
ATR0171G036, ATR0626G365

MapMan bin: Carbohydrate metabolism > starch metabolism > biosynthesis
Identifier: 3.2.2
Parent bin: Carbohydrate metabolism > starch metabolism
Child terms with annotated genes: Carbohydrate metabolism > starch metabolism > biosynthesis > plastidial phosphoglucose isomerase (1); Carbohydrate metabolism > starch metabolism > biosynthesis > plastidial phosphoglucomutase (1); Carbohydrate metabolism > starch metabolism > biosynthesis > ADP-glucose pyrophosphorylase (5); Carbohydrate metabolism > starch metabolism > biosynthesis > starch synthase activities (7); Carbohydrate metabolism > starch metabolism > biosynthesis > starch branching enzyme (3); Carbohydrate metabolism > starch metabolism > biosynthesis > ISA1-ISA2 isoamylase-type starch debranching complex (2)
